# Cell cycle organisation > cytokinesis > phragmoplast disassembly > NACK-PQR signalling pathway > MAPKK-kinase (NPK/ANP)

Organism: Helianthus annuus
Source: MapMan bin assignment (PLAZA 5.0)

Genes assigned to this bin (3):
- HanXRQChr02g0046141
- HanXRQChr10g0311251
- HanXRQChr12g0359741

Identifier: 13.4.4.1.2
Parent bin: Cell cycle organisation > cytokinesis > phragmoplast disassembly > NACK-PQR signalling pathway
